A KEGG organism pathway
Organism: Neorhizobium sp. SOG26 (Prokaryotes > Bacteria > Alphaproteobacteria > Neorhizobium)
Projected from a reference pathway through KEGG orthologs, so not all of it need apply to this organism.

## Reactions
  UDP-N-acetyl-alpha-D-glucosamine => UDP-N-acetyl-3-(1-carboxyvinyl)-D-glucosamine. Phosphoenolpyruvate + UDP-N-acetyl-alpha-D-glucosamine <=> UDP-N-acetyl-3-(1-carboxyvinyl)-D-glucosamine + Orthophosphate (R00660, EC 2.5.1.7). Catalysed by UDP-N-acetylglucosamine 1-carboxyvinyltransferase: murA (CYG48_00850), murA (CYG48_08815).
  UDP-N-acetyl-3-(1-carboxyvinyl)-D-glucosamine => UDP-N-acetylmuramate. UDP-N-acetylmuramate + NAD+ <=> UDP-N-acetyl-3-(1-carboxyvinyl)-D-glucosamine + NADH + H+ (R03191, EC 1.3.1.98). Catalysed by UDP-N-acetylmuramate dehydrogenase: CYG48_08395.
  UDP-N-acetylmuramate => UDP-N-acetylmuramoyl-L-alanine. ATP + UDP-N-acetylmuramate + L-Alanine <=> ADP + Orthophosphate + UDP-N-acetylmuramoyl-L-alanine (R03193, EC 6.3.2.8). Catalysed by UDP-N-acetylmuramate--alanine ligase: CYG48_08400.
  UDP-N-acetylmuramoyl-L-alanine => UDP-N-acetylmuramoyl-L-alanyl-D-glutamate. ATP + UDP-N-acetylmuramoyl-L-alanine + D-Glutamate <=> ADP + Orthophosphate + UDP-N-acetylmuramoyl-L-alanyl-D-glutamate (R02783, EC 6.3.2.9). Catalysed by UDP-N-acetylmuramoylalanine--D-glutamate ligase: CYG48_08415.
  UDP-N-acetylmuramoyl-L-alanyl-gamma-D-glutamyl-L-lysine + D-Alanyl-D-alanine => UDPMurNAc(oyl-L-Ala-D-gamma-Glu-L-Lys-D-Ala-D-Ala). ATP + UDP-N-acetylmuramoyl-L-alanyl-gamma-D-glutamyl-L-lysine + D-Alanyl-D-alanine <=> ADP + Orthophosphate + UDPMurNAc(oyl-L-Ala-D-gamma-Glu-L-Lys-D-Ala-D-Ala) (R04573, EC 6.3.2.10). Catalysed by UDP-N-acetylmuramoyl-tripeptide--D-alanyl-D-alanine ligase: CYG48_08425.
  UDPMurNAc(oyl-L-Ala-D-gamma-Glu-L-Lys-D-Ala-D-Ala) + di-trans,poly-cis-Undecaprenyl phosphate => MurAc(oyl-L-Ala-D-gamma-Glu-L-Lys-D-Ala-D-Ala)-diphospho-undecaprenol. UDPMurNAc(oyl-L-Ala-D-gamma-Glu-L-Lys-D-Ala-D-Ala) + di-trans,poly-cis-Undecaprenyl phosphate <=> UMP + MurAc(oyl-L-Ala-D-gamma-Glu-L-Lys-D-Ala-D-Ala)-diphospho-undecaprenol (R05629, EC 2.7.8.13). Catalysed by phospho-N-acetylmuramoyl-pentapeptide-transferase: CYG48_08420.
  MurAc(oyl-L-Ala-D-gamma-Glu-L-Lys-D-Ala-D-Ala)-diphospho-undecaprenol => Undecaprenyl-diphospho-N-acetylmuramoyl-(N-acetylglucosamine)-L-alanyl-gamma-D-glutamyl-L-lysyl-D-alanyl-D-alanine. MurAc(oyl-L-Ala-D-gamma-Glu-L-Lys-D-Ala-D-Ala)-diphospho-undecaprenol + UDP-N-acetyl-alpha-D-glucosamine <=> Undecaprenyl-diphospho-N-acetylmuramoyl-(N-acetylglucosamine)-L-alanyl-gamma-D-glutamyl-L-lysyl-D-alanyl-D-alanine + UDP (R05662, EC 2.4.1.227). Catalysed by UDP-N-acetylglucosamine--N-acetylmuramyl-(pentapeptide) pyrophosphoryl-undecaprenol N-acetylglucosamine transferase: murG (CYG48_08405).
  UDP-N-acetylmuramoyl-L-alanyl-D-glutamate => UDP-N-acetylmuramoyl-L-alanyl-gamma-D-glutamyl-meso-2,6-diaminopimelate. ATP + UDP-N-acetylmuramoyl-L-alanyl-D-glutamate + meso-2,6-Diaminoheptanedioate <=> ADP + Orthophosphate + UDP-N-acetylmuramoyl-L-alanyl-gamma-D-glutamyl-meso-2,6-diaminopimelate (R02788, EC 6.3.2.13). Catalysed by UDP-N-acetylmuramoyl-L-alanyl-D-glutamate--2,6-diaminopimelate ligase: CYG48_08430.
  UDP-N-acetylmuramoyl-L-alanyl-gamma-D-glutamyl-meso-2,6-diaminopimelate + D-Alanyl-D-alanine => UDP-N-acetylmuramoyl-L-alanyl-D-glutamyl-6-carboxy-L-lysyl-D-alanyl-D-alanine. ATP + UDP-N-acetylmuramoyl-L-alanyl-gamma-D-glutamyl-meso-2,6-diaminopimelate + D-Alanyl-D-alanine <=> ADP + Orthophosphate + UDP-N-acetylmuramoyl-L-alanyl-D-glutamyl-6-carboxy-L-lysyl-D-alanyl-D-alanine (R04617, EC 6.3.2.10). Catalysed by UDP-N-acetylmuramoyl-tripeptide--D-alanyl-D-alanine ligase: CYG48_08425.
  UDP-N-acetylmuramoyl-L-alanyl-D-glutamyl-6-carboxy-L-lysyl-D-alanyl-D-alanine + di-trans,poly-cis-Undecaprenyl phosphate => Undecaprenyl-diphospho-N-acetylmuramoyl-L-alanyl-D-glutamyl-meso-2,6-diaminopimeloyl-D-alanyl-D-alanine. UDP-N-acetylmuramoyl-L-alanyl-D-glutamyl-6-carboxy-L-lysyl-D-alanyl-D-alanine + di-trans,poly-cis-Undecaprenyl phosphate <=> UMP + Undecaprenyl-diphospho-N-acetylmuramoyl-L-alanyl-D-glutamyl-meso-2,6-diaminopimeloyl-D-alanyl-D-alanine (R05630, EC 2.7.8.13). Catalysed by phospho-N-acetylmuramoyl-pentapeptide-transferase: CYG48_08420.
  Undecaprenyl-diphospho-N-acetylmuramoyl-L-alanyl-D-glutamyl-meso-2,6-diaminopimeloyl-D-alanyl-D-alanine => Undecaprenyl-diphospho-N-acetylmuramoyl-(N-acetylglucosamine)-L-alanyl-D-glutamyl-meso-2,6-diaminopimeloyl-D-alanyl-D-alanine. Undecaprenyl-diphospho-N-acetylmuramoyl-L-alanyl-D-glutamyl-meso-2,6-diaminopimeloyl-D-alanyl-D-alanine + UDP-N-acetyl-alpha-D-glucosamine <=> Undecaprenyl-diphospho-N-acetylmuramoyl-(N-acetylglucosamine)-L-alanyl-D-glutamyl-meso-2,6-diaminopimeloyl-D-alanyl-D-alanine + UDP (R05032, EC 2.4.1.227). Catalysed by UDP-N-acetylglucosamine--N-acetylmuramyl-(pentapeptide) pyrophosphoryl-undecaprenol N-acetylglucosamine transferase: murG.
  UDP-N-acetyl-3-(1-carboxyvinyl)-D-glucosamine => UDP-N-acetylmuramate. UDP-N-acetylmuramate + NADP+ <=> UDP-N-acetyl-3-(1-carboxyvinyl)-D-glucosamine + NADPH + H+ (R03192, EC 1.3.1.98). Catalysed by UDP-N-acetylmuramate dehydrogenase: CYG48_08395.
  D-Alanine <=> D-Alanyl-D-alanine. ATP + 2 D-Alanine <=> ADP + Orthophosphate + D-Alanyl-D-alanine (R01150, EC 6.3.2.4). Catalysed by D-alanine-D-alanine ligase: CYG48_08390.
  trans,trans-Farnesyl diphosphate => di-trans,poly-cis-Undecaprenyl diphosphate. trans,trans-Farnesyl diphosphate + 8 Isopentenyl diphosphate <=> di-trans,poly-cis-Undecaprenyl diphosphate + 8 Diphosphate (R06447, EC 2.5.1.31). Catalysed by undecaprenyl diphosphate synthase: CYG48_06395.
  di-trans,poly-cis-Undecaprenyl diphosphate => di-trans,poly-cis-Undecaprenyl phosphate. di-trans,poly-cis-Undecaprenyl diphosphate + H2O <=> di-trans,poly-cis-Undecaprenyl phosphate + Orthophosphate (R05627, EC 3.6.1.27). Catalysed by undecaprenyl-diphosphatase: CYG48_16435.

## Other genes on the map
  CYG48_14185: monofunctional biosynthetic peptidoglycan transglycosylase [K03814; EC 2.4.99.28]
  CYG48_02970: penicillin-binding protein [K05366; EC 2.4.99.28, 3.4.16.4]
  CYG48_04770: penicillin-binding protein [K05366; EC 2.4.99.28, 3.4.16.4]
  CYG48_15905: penicillin-binding protein [K05366; EC 2.4.99.28, 3.4.16.4]
  pbpC (CYG48_14285): penicillin-binding protein 1C [K05367; EC 2.4.99.28]
  ftsW (CYG48_08410): putative lipid II flippase FtsW [K03588; EC 2.4.99.28]
  CYG48_08435: cell division protein [K03587; EC 3.4.16.4]
  CYG48_18685: cell division protein [K03587; EC 3.4.16.4]
  CYG48_07175: D-alanyl-D-alanine carboxypeptidase [K07258; EC 3.4.16.4]
  CYG48_09735: peptidase M15 [K07258; EC 3.4.16.4]

The pathway described above: Peptidoglycan biosynthesis - Neorhizobium sp. SOG26
KEGG pathway neo00550
Class: Metabolism > Glycan biosynthesis and metabolism

Peptidoglycan is a macromolecule made of long aminosugar strands cross-linked by short peptides. It forms the cell wall in bacteria surrounding the cytoplasmic membrane. The glycan strands are typically comprised of repeating N-acetylglucosamine (GlcNAc) and N-acetylmuramic acid (MurNAc) disaccharides. Each MurNAc is linked to a peptide of three to five amino acid residues. Disaccharide subunits are first assembled on the cytoplasmic side of the bacterial membrane on a polyisoprenoid anchor (lipid I and II). Polymerization of disaccharide subunits by transglycosylases and cross-linking of glycan strands by transpeptidases occur on the other side of the membrane. Bacterial cell wall biosynthesis inhibitors form a major class of antibiotics.
